Siroheme biosynthesis in Saccharothrix carnea

Class: Porphyrin-containing compound metabolism. Proteins placed by automatic annotation (unreviewed entries).

Sub-pathway: sirohydrochlorin from precorrin-2
Step 1 of 1: precorrin-2 dehydrogenase (EC 1.3.1.76). Genes: B0I31_101344 (A0A2P8II44)
  precorrin-2 + NAD(+) = sirohydrochlorin + NADH + 2 H(+) [RHEA:15613]
